DNA replication in Corynebacterium humireducens NBRC 106098 = DSM 45392

Class: Genetic information processing. Proteins placed by automatic annotation (unreviewed entries).

Member: ribonucleoside-diphosphate reductase (EC 1.17.4.1). Genes: B842_09320 (A0A0B5DC28), B842_10600 (A0A0B5DE12)
  a 2'-deoxyribonucleoside 5'-diphosphate + [thioredoxin]-disulfide + H2O = a ribonucleoside 5'-diphosphate + [thioredoxin]-dithiol [RHEA:23252]
